Gnpat
Organism: Mus musculus (translated from human by orthology)
Evidence: text mining, prediction, high-throughput screens or automatic expansion of pathway diagrams; not curated as such by hand
Identifier: P98192
Protein name: Dihydroxyacetone phosphate acyltransferase

Text-mined or predicted regulation:
Transcription factors without a cited paper, each regulates transcription of Gnpat: E2f4, Foxa1 [PAZAR, DoRothEA confidence D]; Elf1 [ENCODE-proximal]; Zfp110, Zfp369 [ReMap, DoRothEA confidence D]